spon1a
Organism: Danio rerio

Receptors in cell-cell communication lists:
1. appb: listed by ConnectomeDB2025; inferred from the human pair; PMID 14983046
2. lrp8: listed by ConnectomeDB2025; inferred from the human pair; PMID 21488757